One subsystem of EMBL GEMs Desulfosarcina cetonica JCM 12296, a genome-scale metabolic model of Desulfosarcina cetonica JCM 12296: 3 reactions and 4 genes.
The model file names no subsystems; reactions are grouped by the subsystem or pathway that their identifiers have in BiGG, VMH, KEGG or MetaCyc, so a group may be only a fragment of its pathway.

1. Glutamate dehydrogenase  NAD, EC 1.4.1.4
   L-Glutamate + H2O + Nicotinamide adenine dinucleotide => 2-Oxoglutarate + H+ + Nicotinamide adenine dinucleotide - reduced + Ammonium  (cytosol)
   Genes: WP_054699230.1

2. Glutamate dehydrogenase (NADP), EC 1.4.1.4
   L-Glutamate + H2O + Nicotinamide adenine dinucleotide phosphate <=> 2-Oxoglutarate + H+ + Nicotinamide adenine dinucleotide phosphate - reduced + Ammonium  (cytosol)
   Genes: WP_054699230.1 or WP_083456211.1

3. Glutamate synthase (NADPH), EC 1.4.1.13
   2-Oxoglutarate + L-Glutamine + H+ + Nicotinamide adenine dinucleotide phosphate - reduced => 2 L-Glutamate + Nicotinamide adenine dinucleotide phosphate  (cytosol)
   Genes: WP_083456255.1 and WP_083456466.1

Genes: WP_054699230.1, WP_083456211.1, WP_083456255.1, WP_083456466.1

Subsystem: Glutamate metabolism